A KEGG organism pathway
Organism: Prodigiosinella confusarubida ATCC 39006 (Prokaryotes > Bacteria > Enterobacteria > Prodigiosinella)
Projected from a reference pathway through KEGG orthologs, so not all of it need apply to this organism.

[Reaction sequence 1]
Step 1: Pyruvate => (S)-2-Acetolactate. (S)-2-Acetolactate + CO2 <=> 2 Pyruvate (R00226, EC 2.2.1.6). Catalysed by acetolactate synthase I/II/III large subunit: ilvB (CWC46_06025), CWC46_06095, CWC46_03725, CWC46_21820; acetolactate synthase I/III small subunit: CWC46_06020, CWC46_06100; acetolactate synthase II small subunit: CWC46_03730.
Step 2: (S)-2-Acetolactate <=> 3-Hydroxy-3-methyl-2-oxobutanoic acid (R05071, EC 1.1.1.86). Catalysed by ketol-acid reductoisomerase: CWC46_03760.
Step 3: 3-Hydroxy-3-methyl-2-oxobutanoic acid <=> (R)-2,3-Dihydroxy-3-methylbutanoate. (R)-2,3-Dihydroxy-3-methylbutanoate + NADP+ <=> 3-Hydroxy-3-methyl-2-oxobutanoic acid + NADPH + H+ (R04440, EC 1.1.1.86). Catalysed by ketol-acid reductoisomerase: CWC46_03760.
- Alternative to steps 2-3: (S)-2-Acetolactate => (R)-2,3-Dihydroxy-3-methylbutanoate. (R)-2,3-Dihydroxy-3-methylbutanoate + NADP+ <=> (S)-2-Acetolactate + NADPH + H+ (R04439, EC 1.1.1.86). Catalysed by ketol-acid reductoisomerase: CWC46_03760.
Step 4: (R)-2,3-Dihydroxy-3-methylbutanoate => 3-Methyl-2-oxobutanoic acid. (R)-2,3-Dihydroxy-3-methylbutanoate <=> 3-Methyl-2-oxobutanoic acid + H2O (R04441, EC 4.2.1.9). Catalysed by dihydroxy-acid dehydratase: CWC46_03740.
Step 5: 3-Methyl-2-oxobutanoic acid => L-Valine. L-Valine + 2-Oxoglutarate <=> 3-Methyl-2-oxobutanoic acid + L-Glutamate (R01214, EC 2.6.1.42). Catalysed by branched-chain amino acid aminotransferase: CWC46_06465, CWC46_03735.
Step 6: New starting compound: 2-Oxobutanoate => (S)-2-Aceto-2-hydroxybutanoate. Pyruvate + 2-Oxobutanoate <=> (S)-2-Aceto-2-hydroxybutanoate + CO2 (R08648, EC 2.2.1.6). Catalysed by acetolactate synthase I/II/III large subunit: ilvB, CWC46_06095, CWC46_03725, CWC46_21820; acetolactate synthase I/III small subunit: CWC46_06020, CWC46_06100; acetolactate synthase II small subunit: CWC46_03730.
Step 7: (S)-2-Aceto-2-hydroxybutanoate <=> (R)-3-Hydroxy-3-methyl-2-oxopentanoate (R05069, EC 1.1.1.86). Catalysed by ketol-acid reductoisomerase: CWC46_03760.
Step 8: (R)-3-Hydroxy-3-methyl-2-oxopentanoate <=> (R)-2,3-Dihydroxy-3-methylpentanoate. (R)-2,3-Dihydroxy-3-methylpentanoate + NADP+ <=> (R)-3-Hydroxy-3-methyl-2-oxopentanoate + NADPH + H+ (R05068, EC 1.1.1.86). Catalysed by ketol-acid reductoisomerase: CWC46_03760.
Step 9: (R)-2,3-Dihydroxy-3-methylpentanoate => (S)-3-Methyl-2-oxopentanoic acid. (R)-2,3-Dihydroxy-3-methylpentanoate <=> (S)-3-Methyl-2-oxopentanoic acid + H2O (R05070, EC 4.2.1.9). Catalysed by dihydroxy-acid dehydratase: CWC46_03740.
Step 10: (S)-3-Methyl-2-oxopentanoic acid => L-Isoleucine. L-Isoleucine + 2-Oxoglutarate <=> (S)-3-Methyl-2-oxopentanoic acid + L-Glutamate (R02199, EC 2.6.1.42). Catalysed by branched-chain amino acid aminotransferase: CWC46_06465, CWC46_03735.

[Reaction sequence 2]
Step 1: 3-Methyl-2-oxobutanoic acid + Acetyl-CoA => alpha-Isopropylmalate. alpha-Isopropylmalate + CoA <=> Acetyl-CoA + 3-Methyl-2-oxobutanoic acid + H2O (R01213, EC 2.3.3.13). Catalysed by 2-isopropylmalate synthase: CWC46_15020, CWC46_06085.
Step 2: alpha-Isopropylmalate <=> (2R,3S)-3-Isopropylmalate. alpha-Isopropylmalate <=> 2-Isopropylmaleate + H2O (R03968, EC 4.2.1.33). Catalysed by 3-isopropylmalate/(R)-2-methylmalate dehydratase large subunit: CWC46_15050, leuC (CWC46_06075); 3-isopropylmalate/(R)-2-methylmalate dehydratase small subunit: leuD (CWC46_06070). Then: (2R,3S)-3-Isopropylmalate <=> 2-Isopropylmaleate + H2O (R04001, EC 4.2.1.33). Catalysed by 3-isopropylmalate/(R)-2-methylmalate dehydratase large subunit: CWC46_15050, leuC; 3-isopropylmalate/(R)-2-methylmalate dehydratase small subunit: leuD.
Step 3: (2R,3S)-3-Isopropylmalate => 4-Methyl-2-oxopentanoate. (2R,3S)-3-Isopropylmalate + NAD+ <=> (2S)-2-Isopropyl-3-oxosuccinate + NADH + H+ (R04426, EC 1.1.1.85). Catalysed by 3-isopropylmalate dehydrogenase: leuB (CWC46_06080). Then: 4-Methyl-2-oxopentanoate + CO2 <=> (2S)-2-Isopropyl-3-oxosuccinate (R01652). Non-enzymatic.

[Reaction sequence 3 (genes listed for only part of it)]
Step 1: Pyruvate => (R)-2-Methylmalate. Reaction R07399. No gene is listed for this step.
Step 2: (R)-2-Methylmalate => 2-Methylmaleate. (R)-2-Methylmalate <=> 2-Methylmaleate + H2O (R03896, EC 4.2.1.35). Catalysed by 3-isopropylmalate/(R)-2-methylmalate dehydratase large subunit: CWC46_15050, leuC; 3-isopropylmalate/(R)-2-methylmalate dehydratase small subunit: leuD.
Step 3: 2-Methylmaleate => D-erythro-3-Methylmalate. 2-Methylmaleate + H2O <=> D-erythro-3-Methylmalate (R03898, EC 4.2.1.35). Catalysed by 3-isopropylmalate/(R)-2-methylmalate dehydratase large subunit: CWC46_15050, leuC; 3-isopropylmalate/(R)-2-methylmalate dehydratase small subunit: leuD.
Step 4: D-erythro-3-Methylmalate => 2-Oxobutanoate. 2-Oxobutanoate + CO2 + NADH + H+ <=> D-erythro-3-Methylmalate + NAD+ (R00994, EC 1.1.1.85). Catalysed by 3-isopropylmalate dehydrogenase: leuB.

[Further reactions]
- L-Threonine => 2-Oxobutanoate. L-Threonine <=> 2-Oxobutanoate + Ammonia (R00996, EC 4.3.1.19). Catalysed by threonine dehydratase: ilvA (CWC46_03745).
- 3-Methyl-2-oxobutanoic acid <=> L-Valine. L-Valine + Pyruvate <=> 3-Methyl-2-oxobutanoic acid + L-Alanine (R01215, EC 2.6.1.66). Catalysed by valine--pyruvate aminotransferase: CWC46_01535; alanine-synthesizing transaminase: CWC46_10435.
- L-Leucine <=> 4-Methyl-2-oxopentanoate. L-Leucine + 2-Oxoglutarate <=> 4-Methyl-2-oxopentanoate + L-Glutamate (R01090, EC 2.6.1.42). Catalysed by branched-chain amino acid aminotransferase: CWC46_06465, CWC46_03735.

Name of this pathway: Valine, leucine and isoleucine biosynthesis - Prodigiosinella confusarubida ATCC 39006
KEGG pathway serq00290
Class: Metabolism > Amino acid metabolism

[Modules complete in this genome]
- Valine/isoleucine biosynthesis, pyruvate => valine / 2-oxobutanoate => isoleucine (M00019)
- Isoleucine biosynthesis, threonine => 2-oxobutanoate => isoleucine (M00570)
- Leucine biosynthesis, 2-oxoisovalerate => 2-oxoisocaproate (M00432)
